Ubiquinone and other terpenoid-quinone biosynthesis - Acinetobacter lactucae
KEGG pathway alc00130
Organism: Acinetobacter lactucae (Prokaryotes > Bacteria > other Gammaproteobacteria > Acinetobacter)
Derived from the reference map by orthology, which does not show that the pathway is active here.
Class: Metabolism > Metabolism of cofactors and vitamins

## Ubiquinone biosynthesis, prokaryotes, chorismate (+ polyprenyl-PP) => ubiquinol (module M00117, partly present)
(1) Chorismate <=> 4-Hydroxybenzoate. 4-Hydroxybenzoate + Pyruvate <=> Chorismate (R01302, EC 4.1.3.40). Catalysed by chorismate lyase: OTEC02_05510.
(2) 4-Hydroxybenzoate + all-trans-Polyprenyl diphosphate => 4-Hydroxy-3-polyprenylbenzoate. all-trans-Polyprenyl diphosphate + 4-Hydroxybenzoate <=> 4-Hydroxy-3-polyprenylbenzoate + Diphosphate (R05000, EC 2.5.1.39). Catalysed by 4-hydroxybenzoate polyprenyltransferase: OTEC02_05515.
(3) 4-Hydroxy-3-polyprenylbenzoate => 2-Polyprenylphenol. Reaction R04985. No gene is listed for this step.
(4) 2-Polyprenylphenol => 2-Polyprenyl-6-hydroxyphenol. 2-Polyprenylphenol + NADPH + H+ + Oxygen <=> 2-Polyprenyl-6-hydroxyphenol + NADP+ + H2O (R08768, EC 1.14.13.240). Catalysed by 2-polyprenylphenol 6-hydroxylase: OTEC02_13670.
(5) 2-Polyprenyl-6-hydroxyphenol => 2-Polyprenyl-6-methoxyphenol. 2-Polyprenyl-6-hydroxyphenol + S-Adenosyl-L-methionine <=> 2-Polyprenyl-6-methoxyphenol + S-Adenosyl-L-homocysteine (R08769, EC 2.1.1.222). Catalysed by 2-polyprenyl-6-hydroxyphenyl methylase / 3-demethylubiquinone-9 3-methyltransferase: OTEC02_18600.
(6) 2-Polyprenyl-6-methoxyphenol => 2-Methoxy-6-all-trans-polyprenyl-1,4-benzoquinol. 2-Polyprenyl-6-methoxyphenol + Oxygen <=> 2-Methoxy-6-all-trans-polyprenyl-1,4-benzoquinol + H2O (R12658, EC 1.14.13.-). Catalysed by 2-octaprenyl-6-methoxyphenol hydroxylase: OTEC02_13675.
(7) 2-Methoxy-6-all-trans-polyprenyl-1,4-benzoquinol => 5-Methoxy-2-methyl-3-(all-trans-polyprenyl)benzene-1,4-diol. S-Adenosyl-L-methionine + 2-Methoxy-6-all-trans-polyprenyl-1,4-benzoquinol <=> S-Adenosyl-L-homocysteine + 5-Methoxy-2-methyl-3-(all-trans-polyprenyl)benzene-1,4-diol (R09737, EC 2.1.1.201). Catalysed by demethylmenaquinone methyltransferase / 2-methoxy-6-polyprenyl-1,4-benzoquinol methylase: OTEC02_17005.
(8) 5-Methoxy-2-methyl-3-(all-trans-polyprenyl)benzene-1,4-diol => 3-Demethylubiquinol. 5-Methoxy-2-methyl-3-(all-trans-polyprenyl)benzene-1,4-diol + Reduced acceptor + Oxygen <=> 3-Demethylubiquinol + Acceptor + H2O (R12067, EC 1.14.99.60). Catalysed by 3-demethoxyubiquinol 3-hydroxylase: OTEC02_06685.
(9) 3-Demethylubiquinol => Ubiquinol. S-Adenosyl-L-methionine + 3-Demethylubiquinol <=> S-Adenosyl-L-homocysteine + Ubiquinol (R12657, EC 2.1.1.64). Catalysed by 2-polyprenyl-6-hydroxyphenyl methylase / 3-demethylubiquinone-9 3-methyltransferase: OTEC02_18600.

## Further reactions
- Chorismate <=> Isochorismate (R01717, EC 5.4.4.2). Catalysed by isochorismate synthase: OTEC02_05410.
- Demethylmenaquinol => Menaquinol. Demethylmenaquinol + S-Adenosyl-L-methionine <=> Menaquinol + S-Adenosyl-L-homocysteine (R09736, EC 2.1.1.163). Catalysed by demethylmenaquinone methyltransferase / 2-methoxy-6-polyprenyl-1,4-benzoquinol methylase: OTEC02_17005.
- Phylloquinone => Phylloquinol. Phylloquinone + NADH + H+ <=> Phylloquinol + NAD+ (R03816, EC 1.6.5.2). Catalysed by NAD(P)H dehydrogenase (quinone): OTEC02_03595; NAD(P)H dehydrogenase (quinone): OTEC02_02345, OTEC02_03865, OTEC02_14725; NAD(P)H dehydrogenase (quinone): OTEC02_11595.
- Links 2-Polyprenyl-3-methyl-6-methoxy-1,4-benzoquinone and 2-Polyprenyl-3-methyl-5-hydroxy-6-methoxy-1,4-benzoquinone. 2-Polyprenyl-3-methyl-6-methoxy-1,4-benzoquinone + Reduced acceptor + Oxygen <=> 2-Polyprenyl-3-methyl-5-hydroxy-6-methoxy-1,4-benzoquinone + Acceptor + H2O (R08775, EC 1.14.13.-). Catalysed by 3-demethoxyubiquinol 3-hydroxylase: OTEC02_06685.
- Menaquinone => Menaquinol. Menaquinone + H+ + NADH <=> Menaquinol + NAD+ (R02964, EC 1.6.5.2). Catalysed by NAD(P)H dehydrogenase (quinone): OTEC02_03595; NAD(P)H dehydrogenase (quinone): OTEC02_02345, OTEC02_03865, OTEC02_14725; NAD(P)H dehydrogenase (quinone): OTEC02_11595.
- 3-(4-Hydroxyphenyl)pyruvate => Homogentisate. 3-(4-Hydroxyphenyl)pyruvate + Oxygen <=> Homogentisate + CO2 (R02521, EC 1.13.11.27). Catalysed by 4-hydroxyphenylpyruvate dioxygenase: OTEC02_00335.
- 2-Polyprenyl-6-methoxyphenol + Oxygen <=> 2-Polyprenyl-6-methoxy-1,4-benzoquinone + H2O (R08773, EC 1.14.13.-). Catalysed by 2-octaprenyl-6-methoxyphenol hydroxylase: OTEC02_13675.
- 2-Polyprenyl-6-methoxy-1,4-benzoquinone + S-Adenosyl-L-methionine <=> 2-Polyprenyl-3-methyl-6-methoxy-1,4-benzoquinone + S-Adenosyl-L-homocysteine (R08774). Catalysed by demethylmenaquinone methyltransferase / 2-methoxy-6-polyprenyl-1,4-benzoquinol methylase: OTEC02_17005.
